Biotin biosynthesis in Martinezella leucaenae

Class: Cofactor biosynthesis. Proteins placed by automatic annotation (unreviewed entries).

Sub-pathway: 7,8-diaminononanoate from 8-amino-7-oxononanoate (SAM route)
Step 1 of 1: adenosylmethionine--8-amino-7-oxononanoate transaminase (EC 2.6.1.62). Genes: bioA (GGE60_005240, A0A7W7EN07)
  (8S)-8-amino-7-oxononanoate + S-adenosyl-L-methionine = S-adenosyl-4-methylsulfanyl-2-oxobutanoate + (7R,8S)-7,8-diammoniononanoate [RHEA:16861]

Sub-pathway: biotin from 7,8-diaminononanoate
Step 1 of 2: dethiobiotin synthase (EC 6.3.3.3). Genes: bioD (GGE60_005241, A0A7W7EPC1)
  (7R,8S)-7,8-diammoniononanoate + CO2 + ATP = (4R,5S)-dethiobiotin + ADP + phosphate + 3 H(+) [RHEA:15805]
  (7R,8S)-8-amino-7-(carboxyamino)nonanoate + ATP = (4R,5S)-dethiobiotin + ADP + phosphate + H(+) [RHEA:63684]
Step 2 of 2: biotin synthase (EC 2.8.1.6). Genes: bioB (GGE60_005243, A0A7W6ZYW2)
  (4R,5S)-dethiobiotin + (sulfur carrier)-SH + 2 reduced [2Fe-2S]-[ferredoxin] + 2 S-adenosyl-L-methionine = (sulfur carrier)-H + biotin + 2 5'-deoxyadenosine + 2 L-methionine + 2 oxidized [2Fe-2S]-[ferredoxin] [RHEA:22060]

Not placed at a step:
Member. Genes: bioZ (GGE60_005239, A0A7W7EMH0)
  malonyl-[ACP] + an acyl-CoA + H(+) = a 3-oxoacyl-[ACP] + CO2 + CoA [RHEA:44448]
  glutaryl-CoA + malonyl-[ACP] + H(+) = 3-oxo-6-carboxyhexanoyl-[ACP] + CO2 + CoA [RHEA:67904]
